7-cyano-7-deazaguanine biosynthesis in Luteitalea pratensis

Class: Purine metabolism. Proteins placed by automatic annotation (unreviewed entries).

Member: 6-carboxytetrahydropterin synthase (EC 4.1.2.50). Genes: LuPra_02952 (A0A143PNQ5)
  7,8-dihydroneopterin 3'-triphosphate + H2O = 6-carboxy-5,6,7,8-tetrahydropterin + triphosphate + acetaldehyde + 2 H(+) [RHEA:27966]
Member: 7-carboxy-7-deazaguanine synthase (EC 4.3.99.3). Genes: queE (LuPra_00640, A0A143PFY6)
  6-carboxy-5,6,7,8-tetrahydropterin + H(+) = 7-carboxy-7-carbaguanine + NH4(+) [RHEA:27974]
Member: 7-cyano-7-deazaguanine synthase (EC 6.3.4.20). Genes: queC_1 (LuPra_00641, A0A143PHB5)
  7-carboxy-7-carbaguanine + NH4(+) + 2 ATP = 7-cyano-7-carbaguanine + 2 AMP + 2 diphosphate + 2 H(+) [RHEA:27982]
